Protein export - Rhodospirillum centenum
KEGG pathway rce03060
Organism: Rhodospirillum centenum (Prokaryotes > Bacteria > Alphaproteobacteria > Rhodospirillum)
Derived from the reference map by orthology, which does not show that the pathway is active here.
Class: Genetic Information Processing > Folding, sorting and degradation

[Genes]
- secY (RC1_0731): preprotein translocase, SecY subunit [K03076]
- secE (RC1_0695): Preprotein translocase SecE subunit, putative [K03073]
- secG (RC1_0113): preprotein translocase, SecG subunit, putative [K03075]
- secD (RC1_1042): protein-export membrane protein SecD, putative [K03072]
- secF (RC1_0995): protein-export membrane protein SecF, putative [K03074]
- RC1_1012: protein-export membrane protein SecD [K12257]
- yajC (RC1_1041): preprotein translocase subunit YajC, putative [K03210]
- RC1_2283: conserved hypothetical protein [K03217]
- secA (RC1_2667): preprotein translocase, SecA subunit [K03070; EC 7.4.2.8]
- secB (RC1_2589): protein-export chaperone SecB, putative [K03071]
- ffh (RC1_2204): signal recognition particle protein [K03106; EC 3.6.5.4]
- ftsY (RC1_2195): cell division ABC transporter, periplasmic substrate-binding protein FtsY [K03110]
- tatA (RC1_1011): Sec-independent protein translocase protein TatA [K03116]
- RC1_1031: conserved domain protein [K03116]
- RC1_0677: conserved domain protein [K03116]
- tatB (RC1_1032): Sec-independent protein translocase protein TatB [K03117]
- tatC (RC1_1033): Sec-independent protein translocase protein TatC [K03118]
- lepB (RC1_1495): signal peptidase I, LepB, putative [K03100; EC 3.4.21.89]
- lspA (RC1_3586): Lipoprotein signal peptidase II, LspA, putative [K03101; EC 3.4.23.36]
